Protein translocation > nucleus > nucleocytoplasmic transport > cargo receptor activities > export karyopherin (XPO3/XPOT)
Ceratophyllum demersum, MapMan bin assignment (PLAZA 5.0)

Identifier: 23.5.1.2.11
Parent bin: Protein translocation > nucleus > nucleocytoplasmic transport > cargo receptor activities

Genes assigned to this bin (2):
- CDE05G1788
- CDE11G0151
